LOC_Os01g12440 targets (part 5 of 11)
Oryza sativa Japonica Group, PlantRegMap

Genes with the motif in their promoter, continued:
LOC_Os03g02090, LOC_Os09g35000, LOC_Os01g70150, LOC_Os08g05520, LOC_Os02g33490, LOC_Os06g42824, LOC_Os03g43390, LOC_Os09g02370, LOC_Os02g17450, LOC_Os02g50650, LOC_Os02g54820, LOC_Os06g49810, LOC_Os10g40590, LOC_Os04g35990, LOC_Os04g54270, LOC_Os12g34300, LOC_Os09g08760, LOC_Os06g28890, LOC_Os09g16800, LOC_Os09g02230, LOC_Os05g42360, LOC_Os02g21170, LOC_Os11g09979, LOC_Os06g17270, LOC_Os01g22860,
LOC_Os06g51270, LOC_Os12g01690, LOC_Os11g16420, LOC_Os03g37050, LOC_Os01g43510, LOC_Os05g16100, LOC_Os05g15120, LOC_Os08g40615, LOC_Os10g30310, LOC_Os02g05070, LOC_Os04g53544, LOC_Os05g25570, LOC_Os05g23030, LOC_Os09g04480, LOC_Os02g16760, LOC_Os05g38910, LOC_Os12g04740, LOC_Os11g23040, LOC_Os12g31580, LOC_Os06g05410, LOC_Os09g14400, LOC_Os05g25650, LOC_Os01g02310, LOC_Os06g23330, LOC_Os04g24950,
LOC_Os06g22960, LOC_Os02g46710, LOC_Os08g35850, LOC_Os03g54930, LOC_Os06g50590, LOC_Os06g22260, LOC_Os01g10580, LOC_Os05g35350, LOC_Os06g34960, LOC_Os06g18720, LOC_Os05g05610, LOC_Os04g05250, LOC_Os01g08160, LOC_Os06g11080, LOC_Os10g23004, LOC_Os03g25140, LOC_Os12g04790, LOC_Os12g26160, LOC_Os06g07460, LOC_Os02g11080, LOC_Os07g38510, LOC_Os05g45900, LOC_Os10g30200, LOC_Os01g64920, LOC_Os12g09230,
LOC_Os02g16400, LOC_Os03g13480, LOC_Os08g27090, LOC_Os12g36660, LOC_Os12g01640, LOC_Os01g56110, LOC_Os02g46700, LOC_Os05g19480, LOC_Os07g14120, LOC_Os03g43420, LOC_Os04g17590, LOC_Os09g36690, LOC_Os11g12650, LOC_Os03g11819, LOC_Os01g06360, LOC_Os08g32390, LOC_Os02g12800, LOC_Os04g44390, LOC_Os07g08920, LOC_Os11g02140, LOC_Os07g38760, LOC_Os01g70720, LOC_Os07g15990, LOC_Os07g01670, LOC_Os02g42710,
LOC_Os11g18610, LOC_Os05g38730, LOC_Os08g05290, LOC_Os12g26050, LOC_Os10g13370, LOC_Os06g11070, LOC_Os12g30020, LOC_Os05g41820, LOC_Os06g39410, LOC_Os06g31880, LOC_Os11g17570, LOC_Os05g36330, LOC_Os09g15389, LOC_Os02g41480, LOC_Os08g04810, LOC_Os06g42900, LOC_Os01g11340, LOC_Os08g35240, LOC_Os12g16760, LOC_Os05g04030, LOC_Os02g34290, LOC_Os01g15860, LOC_Os08g39060, LOC_Os03g17440, LOC_Os06g01240,
LOC_Os10g12610, LOC_Os08g07020, LOC_Os07g47340, LOC_Os01g13270, LOC_Os12g40860, LOC_Os04g57200, LOC_Os05g08400, LOC_Os10g28320, LOC_Os08g44560, LOC_Os11g38550, LOC_Os06g44000, LOC_Os06g42330, LOC_Os03g12540, LOC_Os07g48960, LOC_Os10g26750, LOC_Os03g17470, LOC_Os05g31730, LOC_Os07g46700, LOC_Os01g07050, LOC_Os10g05240, LOC_Os10g38570, LOC_Os08g06580, LOC_Os10g35160, LOC_Os07g33050, LOC_Os10g34590,
LOC_Os06g46680, LOC_Os10g20500, LOC_Os12g04860, LOC_Os03g05720, LOC_Os03g48320, LOC_Os05g16400, LOC_Os05g32474, LOC_Os05g13820, LOC_Os03g27920, LOC_Os04g57370, LOC_Os01g68390, LOC_Os07g07140, LOC_Os05g51920, LOC_Os12g12530, LOC_Os11g39609, LOC_Os01g71650, LOC_Os09g32710, LOC_Os04g06244, LOC_Os04g44770, LOC_Os07g05650, LOC_Os03g22730, LOC_Os04g17280, LOC_Os01g24070, LOC_Os01g36830, LOC_Os03g18860,
LOC_Os05g03040, LOC_Os04g36760, LOC_Os11g14220, LOC_Os07g01450, LOC_Os02g29900, LOC_Os04g14850, LOC_Os08g33790, LOC_Os04g53612, LOC_Os01g47050, LOC_Os01g50430, LOC_Os04g42460, LOC_Os03g05800, LOC_Os11g02490, LOC_Os04g20270, LOC_Os11g39780, LOC_Os02g09580, LOC_Os12g18630, LOC_Os12g29330, LOC_Os02g06560, LOC_Os08g15620, LOC_Os05g45070, LOC_Os08g20480, LOC_Os09g01950, LOC_Os12g43890, LOC_Os02g35150,
LOC_Os12g35710, LOC_Os12g29660, LOC_Os07g39080, LOC_Os05g18350, LOC_Os03g63210, LOC_Os12g21920, LOC_Os07g46540, LOC_Os01g08700, LOC_Os11g12190, ChrUn.fgenesh.gene.79, LOC_Os03g27270, LOC_Os01g68950, LOC_Os12g25140, LOC_Os10g06360, LOC_Os03g50330, LOC_Os04g39770, LOC_Os12g08220, LOC_Os03g59225, LOC_Os05g44750, LOC_Os01g35590, LOC_Os07g29760, LOC_Os05g35170, LOC_Os08g31950, LOC_Os04g36620, LOC_Os02g21280,
LOC_Os04g32710, LOC_Os11g33250, LOC_Os09g32540, LOC_Os01g54770, LOC_Os09g06860, LOC_Os09g28270, LOC_Os08g34990, LOC_Os07g04540, LOC_Os02g43060, LOC_Os07g32412, LOC_Os07g15270, LOC_Os05g32980, LOC_Os06g11190, LOC_Os12g33820, LOC_Os12g19600, LOC_Os09g18200, LOC_Os11g28210, LOC_Os09g01360, LOC_Os04g41120, LOC_Os08g19310, LOC_Os10g02670, LOC_Os04g43790, LOC_Os01g59265, LOC_Os10g11012, LOC_Os06g22200,
LOC_Os01g04580, LOC_Os03g52570, LOC_Os04g39660, LOC_Os03g60910, LOC_Os08g03860, LOC_Os01g39280, LOC_Os01g52390, LOC_Os02g07560, LOC_Os08g35800, LOC_Os01g45770, LOC_Os02g32660, LOC_Os08g25430, LOC_Os03g13500, LOC_Os12g40380, LOC_Os01g51230, LOC_Os05g23970, LOC_Os06g45950, LOC_Os07g12250, LOC_Os01g20850, LOC_Os11g29700, LOC_Os01g53940, LOC_Os03g54160, LOC_Os09g39474, LOC_Os01g11500, LOC_Os05g15180,
LOC_Os06g35524, LOC_Os05g09640, LOC_Os08g10080, LOC_Os11g37560, LOC_Os04g24274, LOC_Os03g22120, LOC_Os06g43060, LOC_Os04g42990, LOC_Os06g17580, LOC_Os08g03650, LOC_Os06g46730, LOC_Os07g37470, LOC_Os09g02690, LOC_Os07g16210, LOC_Os06g35770, LOC_Os04g11962, LOC_Os08g06344, LOC_Os10g41740, LOC_Os08g31520, LOC_Os11g39890, LOC_Os08g37080, LOC_Os06g11430, LOC_Os12g17230, LOC_Os04g24530, LOC_Os03g27040,
LOC_Os12g37960, LOC_Os09g38340, LOC_Os01g34810, LOC_Os12g10200, LOC_Os03g56460, LOC_Os04g14740, LOC_Os10g15390, LOC_Os10g01060, LOC_Os02g52820, LOC_Os09g20600, LOC_Os08g02410, LOC_Os01g03410, LOC_Os06g13070, LOC_Os11g19170, LOC_Os05g02820, LOC_Os07g08140, LOC_Os05g08010, LOC_Os11g06320, LOC_Os04g46690, LOC_Os01g42490, LOC_Os07g14590, LOC_Os03g56350, LOC_Os02g04924, LOC_Os12g07270, LOC_Os03g15910,
LOC_Os01g29790, LOC_Os03g11350, LOC_Os06g30130, LOC_Os07g26310, LOC_Os06g50910, LOC_Os08g35730, LOC_Os01g10750, LOC_Os04g35880, LOC_Os06g05190, LOC_Os02g02790, LOC_Os02g35250, LOC_Os10g41490, LOC_Os04g09500, LOC_Os02g12570, LOC_Os11g33220, LOC_Os03g05225, LOC_Os02g12220, LOC_Os10g12720, LOC_Os02g01660, LOC_Os11g05130, LOC_Os10g40190, LOC_Os07g27870, LOC_Os09g04500, LOC_Os09g37050, LOC_Os05g22470,
LOC_Os06g16170, LOC_Os08g35960, LOC_Os11g26950, LOC_Os12g13140, LOC_Os06g20180, LOC_Os01g71620, LOC_Os07g43210, LOC_Os01g01110, LOC_Os01g15920, LOC_Os08g05820, LOC_Os03g58780, LOC_Os10g34902, LOC_Os11g39630, LOC_Os01g16200, LOC_Os10g24880, LOC_Os06g50620, LOC_Os08g33250, LOC_Os01g18490, LOC_Os12g05220, LOC_Os04g20490, LOC_Os06g05540, LOC_Os05g15540, LOC_Os12g42739, LOC_Os02g03370, LOC_Os08g03500,
LOC_Os01g43520, LOC_Os01g19170, LOC_Os04g20210, LOC_Os01g32410, LOC_Os10g05800, LOC_Os01g54460, LOC_Os05g18419, LOC_Os04g36600, LOC_Os07g43610, LOC_Os06g37440, LOC_Os03g37360, LOC_Os06g19620, LOC_Os01g27060, LOC_Os02g14170, LOC_Os01g34940, LOC_Os11g13830, LOC_Os01g67450, LOC_Os02g20729, LOC_Os04g52684, LOC_Os02g57090, LOC_Os05g42420, LOC_Os02g47360, LOC_Os04g04870, LOC_Os04g28490, LOC_Os08g27678,
LOC_Os01g55260, LOC_Os12g30990, LOC_Os02g02110, LOC_Os11g36900, LOC_Os06g28860, LOC_Os01g59770, LOC_Os01g46680, LOC_Os03g44500, LOC_Os03g47550, LOC_Os03g59264, LOC_Os11g13660, LOC_Os07g28800, LOC_Os06g43370, LOC_Os05g28140, LOC_Os03g63750, LOC_Os05g12440, LOC_Os03g49580, LOC_Os02g13630, LOC_Os06g45220, LOC_Os05g50050, LOC_Os09g39700, LOC_Os04g56654, LOC_Os03g11614, LOC_Os03g29980, LOC_Os07g08050,
LOC_Os08g23820, LOC_Os02g10280, LOC_Os04g55680, LOC_Os04g56440, LOC_Os04g34970, LOC_Os09g27270, LOC_Os04g15600, LOC_Os01g44320, LOC_Os04g37860, LOC_Os04g03420, LOC_Os09g36310, LOC_Os04g18790, LOC_Os01g62180, LOC_Os04g26700, LOC_Os01g41550, LOC_Os08g38500, LOC_Os01g67730, LOC_Os06g30920, LOC_Os03g14400, LOC_Os11g04730, LOC_Os05g46430, LOC_Os04g32290, LOC_Os12g27460, LOC_Os12g35250, LOC_Os11g29430,
LOC_Os08g26810, LOC_Os07g47380, LOC_Os02g46440, LOC_Os05g10750, LOC_Os10g12380, LOC_Os03g16650, LOC_Os07g07820, LOC_Os05g18390, LOC_Os03g40110, LOC_Os05g32120, LOC_Os01g54960, LOC_Os08g11410, LOC_Os10g32830, LOC_Os12g17830, LOC_Os02g47610, LOC_Os06g47600, LOC_Os09g39130, LOC_Os05g07950, LOC_Os12g05340, LOC_Os01g42020, LOC_Os07g41230, LOC_Os02g10360, LOC_Os04g58720, LOC_Os01g04230, LOC_Os04g24860,
LOC_Os01g07340, LOC_Os02g09660, LOC_Os01g64990, LOC_Os10g27180, LOC_Os05g02540, LOC_Os05g27749, LOC_Os12g26810, LOC_Os03g31570, LOC_Os03g18370, LOC_Os03g11150, LOC_Os04g23890, LOC_Os09g04910, LOC_Os09g23440, LOC_Os07g33380, LOC_Os12g11670, LOC_Os10g36470, LOC_Os04g57730, LOC_Os12g12360, LOC_Os04g04750, LOC_Os01g37600, LOC_Os03g19436, LOC_Os02g04740, LOC_Os02g30440, LOC_Os08g30300, LOC_Os09g39334,
LOC_Os02g15630, LOC_Os03g50420, LOC_Os02g05340, LOC_Os02g08330, LOC_Os05g50880, LOC_Os04g51900, LOC_Os03g01620, LOC_Os05g04860, LOC_Os01g61630, LOC_Os05g41530, LOC_Os11g28830, LOC_Os07g45194, LOC_Os09g33830, LOC_Os08g22284, LOC_Os07g06410, LOC_Os11g29050, LOC_Os03g18980, LOC_Os07g02050, LOC_Os12g36710, LOC_Os09g21120, LOC_Os04g19050, LOC_Os03g23120, LOC_Os04g23710, LOC_Os12g43620, LOC_Os01g64140,
LOC_Os09g30466, LOC_Os11g15320, LOC_Os02g40490, LOC_Os03g18410, LOC_Os06g48560, LOC_Os05g06830, LOC_Os11g08020, LOC_Os04g18140, LOC_Os01g08600, LOC_Os01g22850, LOC_Os08g45080, LOC_Os01g21560, LOC_Os10g04050, LOC_Os06g34810, LOC_Os11g29620, LOC_Os09g33950, LOC_Os06g41870, LOC_Os10g42970, LOC_Os11g29670, LOC_Os07g14470, LOC_Os11g09220, LOC_Os03g12870, LOC_Os12g02560, LOC_Os03g49210, LOC_Os12g41634,
LOC_Os04g02450, LOC_Os09g38540, LOC_Os12g02900, LOC_Os03g25190, LOC_Os06g21290, LOC_Os01g57510, LOC_Os07g37820, LOC_Os11g36200, LOC_Os06g13640, LOC_Os10g12812, LOC_Os04g37470, LOC_Os03g18100, LOC_Os02g21460, LOC_Os11g40080, LOC_Os03g36080, LOC_Os04g52090, LOC_Os02g04490, LOC_Os09g10400, LOC_Os12g32730, LOC_Os10g26164, LOC_Os09g10690, LOC_Os12g10900, LOC_Os03g06610, LOC_Os01g35170, LOC_Os07g17510,
LOC_Os02g08120, LOC_Os04g48080, LOC_Os12g27670, LOC_Os08g07830, LOC_Os01g51730, LOC_Os02g05240, LOC_Os05g01210, LOC_Os07g26450, LOC_Os07g28990, LOC_Os05g20440, LOC_Os06g08770, LOC_Os01g33500, LOC_Os11g26870, LOC_Os04g52750, LOC_Os05g22590, LOC_Os09g22280, LOC_Os05g03865, LOC_Os08g28120, LOC_Os08g32510, LOC_Os03g55670, LOC_Os03g27420, LOC_Os01g02880, LOC_Os05g19420, LOC_Os03g60740, LOC_Os03g29630,
LOC_Os12g35310, LOC_Os07g38200, LOC_Os11g35410, LOC_Os12g38560, LOC_Os10g42250, LOC_Os07g01760, LOC_Os07g35880, LOC_Os10g36100, LOC_Os05g11930, LOC_Os12g19870, LOC_Os06g12950, LOC_Os06g36000, LOC_Os03g62170, LOC_Os02g25600, LOC_Os09g20380, LOC_Os03g60900, LOC_Os04g28990, LOC_Os02g33000, LOC_Os01g25260, LOC_Os12g27870, LOC_Os11g26350, LOC_Os05g03510, LOC_Os03g17270, LOC_Os11g45770, LOC_Os01g31170,
LOC_Os08g24920, LOC_Os12g39870, LOC_Os07g38690, LOC_Os11g35720, LOC_Os03g61690, LOC_Os11g01660, LOC_Os08g04530, LOC_Os04g03360, LOC_Os04g44110, LOC_Os05g15670, LOC_Os07g01330, LOC_Os07g28100, LOC_Os01g69150, LOC_Os01g73440, LOC_Os07g26920, LOC_Os06g26080, LOC_Os04g44830, LOC_Os03g24540, LOC_Os05g31600, LOC_Os07g27630, LOC_Os11g06740, LOC_Os06g09110, LOC_Os06g12640, LOC_Os01g22440, LOC_Os09g38759,
LOC_Os01g42320, LOC_Os11g34840, LOC_Os07g44170, LOC_Os01g70750, LOC_Os01g22480, LOC_Os06g40740, LOC_Os09g25440, LOC_Os07g09990, LOC_Os12g32750, LOC_Os10g30340, LOC_Os07g36600, LOC_Os02g12400, LOC_Os09g29680, LOC_Os06g03370, LOC_Os10g21660, LOC_Os02g32210, LOC_Os05g07070, LOC_Os05g43970, LOC_Os09g35010, LOC_Os01g68320, LOC_Os02g01830, LOC_Os08g45130, LOC_Os04g39250, LOC_Os06g22654, LOC_Os04g17310,
LOC_Os06g43160, LOC_Os10g29290, LOC_Os12g06180, LOC_Os12g42440, LOC_Os02g15010, LOC_Os08g09830, LOC_Os09g14320, LOC_Os05g38780, LOC_Os02g57030, LOC_Os11g24450, LOC_Os04g57860, LOC_Os02g01840, LOC_Os04g49050, LOC_Os02g28430, LOC_Os01g22490, LOC_Os09g12080, LOC_Os04g28040, LOC_Os01g14280, LOC_Os02g35920, LOC_Os03g38440, LOC_Os09g01180, LOC_Os02g24560, LOC_Os03g19500, LOC_Os12g16970, LOC_Os05g04710,
LOC_Os09g21050, LOC_Os02g55310, LOC_Os03g39930, LOC_Os04g14350, LOC_Os05g47480, LOC_Os01g70180, LOC_Os02g52350, LOC_Os12g30410, LOC_Os06g48070, LOC_Os12g41080, LOC_Os01g21750, LOC_Os12g39750, LOC_Os12g40880, LOC_Os09g34910, LOC_Os11g14750, LOC_Os06g24500, LOC_Os02g24740, LOC_Os09g24640, LOC_Os06g31400, LOC_Os04g01950, LOC_Os05g03339, LOC_Os12g42690, LOC_Os12g07680, LOC_Os02g52360, LOC_Os07g43290,
LOC_Os05g15780, LOC_Os05g32220, LOC_Os08g30240, LOC_Os08g17880, LOC_Os08g36970, LOC_Os12g16280, LOC_Os03g42654, LOC_Os01g68800, LOC_Os02g43400, LOC_Os12g19840, LOC_Os06g44440, LOC_Os03g55600, LOC_Os01g12700, LOC_Os06g09160, LOC_Os07g13960, LOC_Os12g04520, LOC_Os05g16480, LOC_Os04g35170, LOC_Os04g31270, LOC_Os04g55610, LOC_Os03g15330, LOC_Os12g17050, LOC_Os10g37850, LOC_Os12g32530, LOC_Os02g56014,
LOC_Os09g13110, LOC_Os12g43000, LOC_Os01g15390, LOC_Os06g14740, LOC_Os03g10550, LOC_Os01g69090, LOC_Os03g55880, LOC_Os02g06340, LOC_Os05g24000, LOC_Os01g14330, LOC_Os08g37630, LOC_Os10g41829, LOC_Os08g36790, LOC_Os01g09140, LOC_Os01g18850, LOC_Os12g43590, ChrSy.fgenesh.gene.46, LOC_Os06g33110, LOC_Os01g47620, LOC_Os01g21550, LOC_Os05g03240, LOC_Os03g41050, LOC_Os05g27400, LOC_Os11g22800, LOC_Os11g05930,
LOC_Os12g06120, LOC_Os11g37050, LOC_Os02g14150, LOC_Os08g28750, LOC_Os03g32180, LOC_Os10g02250, LOC_Os07g23710, LOC_Os03g58650, LOC_Os01g56140, LOC_Os04g24165, LOC_Os12g06130, LOC_Os03g53845, LOC_Os01g56235, LOC_Os02g43600, LOC_Os09g01620, LOC_Os11g08990, LOC_Os11g47960, LOC_Os08g35970, LOC_Os03g53770, LOC_Os05g05520, LOC_Os03g25410, LOC_Os08g40140, LOC_Os10g24510, LOC_Os05g05970, LOC_Os07g24000,
LOC_Os07g08660, LOC_Os09g10140, LOC_Os12g08270, LOC_Os03g25270, LOC_Os02g10000, LOC_Os09g12950, LOC_Os03g61610, LOC_Os12g35820, LOC_Os03g14710, LOC_Os02g06584, LOC_Os05g02690, LOC_Os12g38830, LOC_Os01g37810, LOC_Os05g23290, LOC_Os09g25450, LOC_Os01g09400, LOC_Os06g36710, LOC_Os10g42980, LOC_Os10g07280, LOC_Os11g11340, LOC_Os12g43700, LOC_Os08g42010, LOC_Os12g12680, LOC_Os12g06330, LOC_Os07g16440,
LOC_Os03g64160, LOC_Os06g01140, LOC_Os09g12150, LOC_Os02g51540, LOC_Os07g32850, LOC_Os06g49530, LOC_Os04g27800, LOC_Os02g28630, LOC_Os02g32410, LOC_Os01g17320, LOC_Os06g49170, LOC_Os06g38050, LOC_Os01g15950, LOC_Os03g58520, LOC_Os10g02940, LOC_Os03g18470, LOC_Os07g03200, LOC_Os04g08749, LOC_Os08g35540, LOC_Os06g16360, LOC_Os01g05350, LOC_Os03g31390, LOC_Os02g04070, LOC_Os04g31910, LOC_Os12g42600,
LOC_Os01g38510, LOC_Os09g26240, LOC_Os05g39210, LOC_Os08g12320, LOC_Os01g59480, LOC_Os01g13810, LOC_Os12g36420, LOC_Os10g06710, LOC_Os03g57670, LOC_Os04g04930, LOC_Os08g42530, LOC_Os03g20190, LOC_Os03g63290, LOC_Os11g04850, LOC_Os05g18280, LOC_Os11g04060, LOC_Os07g36320, LOC_Os11g14560, LOC_Os11g19810, LOC_Os11g08060, LOC_Os06g07770, LOC_Os10g05520, LOC_Os07g39114, LOC_Os03g53740, LOC_Os01g69990,
LOC_Os06g14620, LOC_Os07g08860, LOC_Os10g08440, LOC_Os08g07260, LOC_Os05g07790, LOC_Os05g28820, LOC_Os02g54730, LOC_Os03g61600, LOC_Os04g34340, LOC_Os11g11230, LOC_Os01g39170, LOC_Os03g59140, LOC_Os01g70660, LOC_Os02g35530, LOC_Os08g27060, LOC_Os05g31180, LOC_Os06g49830, LOC_Os01g64790, LOC_Os06g09620, LOC_Os07g05740, LOC_Os04g05580, LOC_Os05g06250, LOC_Os03g16850, LOC_Os02g12230, LOC_Os08g04990,
LOC_Os01g60790, LOC_Os07g30620, LOC_Os10g10270, LOC_Os11g08850, LOC_Os06g43840, LOC_Os01g64900, LOC_Os07g27290, LOC_Os01g51590, LOC_Os10g42540, LOC_Os08g07320, LOC_Os08g31200, LOC_Os02g38804, LOC_Os05g05760, LOC_Os08g28980, LOC_Os03g08000, LOC_Os05g49350, LOC_Os07g14810, LOC_Os08g10244, LOC_Os05g12490, LOC_Os09g01900, LOC_Os01g65400, LOC_Os05g20010, LOC_Os01g14400, LOC_Os01g61520, LOC_Os10g10650,
LOC_Os12g28910, LOC_Os12g43830, LOC_Os04g06560, LOC_Os01g34230, LOC_Os10g06930, LOC_Os10g25300, LOC_Os03g45350, LOC_Os02g13790, LOC_Os02g48660, LOC_Os07g36100, LOC_Os07g15670, LOC_Os07g22534, LOC_Os02g05810, LOC_Os09g20300, LOC_Os02g03460, LOC_Os02g18620, LOC_Os08g17220, LOC_Os01g67280, LOC_Os04g45410, LOC_Os06g30440, LOC_Os03g54230, LOC_Os05g17300, LOC_Os12g38220, LOC_Os05g05330, LOC_Os02g28210,
LOC_Os10g34520, LOC_Os03g21930, LOC_Os08g44980, LOC_Os08g13710, LOC_Os07g09060, LOC_Os10g22362, LOC_Os01g44950, LOC_Os10g22580, LOC_Os03g01910, LOC_Os12g27020, LOC_Os06g15490, LOC_Os12g13880, LOC_Os06g31240, LOC_Os11g19680, LOC_Os05g37000, LOC_Os04g53214, LOC_Os09g02680, LOC_Os02g20990, LOC_Os06g18150, LOC_Os07g16590, LOC_Os01g05340, LOC_Os04g12690, LOC_Os09g21320, LOC_Os01g47670, LOC_Os09g14950,
LOC_Os04g38800, LOC_Os03g08250, LOC_Os08g09220, LOC_Os07g23460, LOC_Os10g11770, LOC_Os02g32180, LOC_Os06g46120, LOC_Os09g11300, LOC_Os02g09750, LOC_Os01g24950, LOC_Os02g15220, LOC_Os03g17480, LOC_Os07g29380, LOC_Os09g26600, LOC_Os02g31960, LOC_Os02g18490, LOC_Os11g08980, LOC_Os09g29350, LOC_Os08g05810, LOC_Os04g34030, LOC_Os02g09560, LOC_Os10g28290, LOC_Os07g17360, LOC_Os04g50720, LOC_Os02g27370,
LOC_Os06g14390, LOC_Os01g07120, LOC_Os12g19830, LOC_Os12g12020, LOC_Os06g05520, LOC_Os05g30840, LOC_Os02g09650, LOC_Os03g07739, LOC_Os01g13660, LOC_Os11g39100, LOC_Os08g07510, LOC_Os01g32980, LOC_Os01g21180, LOC_Os02g15850, LOC_Os05g45880, LOC_Os01g39134, LOC_Os11g36260, LOC_Os09g26900, LOC_Os06g17880, LOC_Os08g04480, LOC_Os03g59550, LOC_Os07g01950, LOC_Os02g03860, LOC_Os04g28270, LOC_Os12g18080,
LOC_Os11g28950, LOC_Os05g23460, LOC_Os01g19350, LOC_Os01g71840, LOC_Os02g32870, LOC_Os06g30570, LOC_Os06g19770, LOC_Os06g33470, LOC_Os09g17870, LOC_Os01g01440, LOC_Os06g51500, LOC_Os05g01450, LOC_Os06g08110, LOC_Os04g14530, LOC_Os04g23240, LOC_Os01g14890, LOC_Os03g01210, LOC_Os10g40400, LOC_Os03g52980, LOC_Os11g29100, LOC_Os08g13469, LOC_Os12g18240, LOC_Os10g09310, LOC_Os01g06290, ChrUn.fgenesh.gene.96,
LOC_Os02g51740, LOC_Os07g29560, LOC_Os02g33180, LOC_Os02g06300, LOC_Os11g26130, LOC_Os02g29480, LOC_Os12g01940, LOC_Os07g31430, LOC_Os12g40670, LOC_Os02g48860, LOC_Os03g50090, LOC_Os03g09150, LOC_Os11g26630, LOC_Os02g52330, LOC_Os09g14550, LOC_Os03g19880, LOC_Os07g31640, LOC_Os07g01620, LOC_Os05g41700, LOC_Os10g41330, LOC_Os05g06230, LOC_Os01g38550, LOC_Os11g34910, LOC_Os04g42900, LOC_Os12g07890,
LOC_Os04g54930, LOC_Os03g62200, LOC_Os08g42950, LOC_Os10g05010, LOC_Os11g08660, LOC_Os02g37010, LOC_Os12g10850, LOC_Os06g11530, LOC_Os09g32070, LOC_Os03g39655, LOC_Os06g30030, LOC_Os05g07180, LOC_Os05g30190, LOC_Os01g65730, LOC_Os02g01410, LOC_Os09g24320, LOC_Os01g10930, LOC_Os09g14160, LOC_Os02g03870, LOC_Os11g01260, LOC_Os07g37010, LOC_Os05g28720, LOC_Os07g04180, LOC_Os01g51060, LOC_Os01g23640,
LOC_Os03g44560, LOC_Os07g10130, LOC_Os05g45940, LOC_Os05g51850, LOC_Os10g11110, LOC_Os06g21080, LOC_Os02g04230, LOC_Os04g51850, LOC_Os04g26510, LOC_Os03g57870, LOC_Os12g16450, LOC_Os01g19340, LOC_Os02g54580, LOC_Os02g34910, LOC_Os03g38750, LOC_Os08g36760, LOC_Os05g19840, LOC_Os01g58810, LOC_Os05g03030, LOC_Os01g58870, LOC_Os05g41400, LOC_Os03g25690, LOC_Os09g17690, LOC_Os09g06810, LOC_Os01g59060,
LOC_Os02g31280, LOC_Os01g38100, LOC_Os04g01990, LOC_Os05g38130, LOC_Os02g45770, LOC_Os01g59430, LOC_Os06g33510, LOC_Os09g08060, LOC_Os03g06710, LOC_Os06g43044, LOC_Os11g30780, LOC_Os06g48220, LOC_Os04g36010, LOC_Os02g12654, LOC_Os07g30640, LOC_Os11g02790, LOC_Os12g08050, LOC_Os05g01070, LOC_Os03g11690, LOC_Os04g30790, LOC_Os07g02120, LOC_Os01g34470, LOC_Os10g40160, LOC_Os03g61490, LOC_Os02g12820,
LOC_Os02g07250, LOC_Os03g48980, LOC_Os10g39680, LOC_Os07g16660, LOC_Os11g39460, LOC_Os03g18630, LOC_Os03g19720, LOC_Os03g13910, LOC_Os01g14926, LOC_Os10g15279, LOC_Os01g72220, LOC_Os05g10670, LOC_Os12g30730, LOC_Os08g45050, LOC_Os03g47090, LOC_Os11g23850, LOC_Os05g31780, LOC_Os07g03760, LOC_Os06g05620, LOC_Os02g30920, LOC_Os10g34990, LOC_Os04g58130, LOC_Os11g28360, LOC_Os07g45260, LOC_Os12g24380,
LOC_Os12g13460, LOC_Os05g46950, LOC_Os04g11790, LOC_Os11g37990, LOC_Os06g22180, LOC_Os05g16860, LOC_Os10g39310, LOC_Os06g10810, LOC_Os01g73380, LOC_Os05g33870, LOC_Os12g31840, LOC_Os03g03930, LOC_Os07g32640, LOC_Os01g34690, LOC_Os05g26520, LOC_Os11g22330, LOC_Os06g41750, LOC_Os03g25920, LOC_Os03g53140, LOC_Os07g24820, LOC_Os07g22024, LOC_Os03g47280, LOC_Os06g04660, LOC_Os03g62770, LOC_Os05g25530,
LOC_Os03g54190, LOC_Os07g41460, LOC_Os08g27010, LOC_Os04g23250, LOC_Os02g28760, LOC_Os10g05680, LOC_Os02g13600, LOC_Os11g44310, LOC_Os09g04490, LOC_Os09g19880, LOC_Os03g47830, LOC_Os10g09950, LOC_Os12g33859, LOC_Os03g62100, LOC_Os10g25220, LOC_Os12g02160, LOC_Os10g22770, LOC_Os10g24580, LOC_Os11g32650, LOC_Os06g39140, LOC_Os05g38890, LOC_Os08g03400, LOC_Os03g24460, LOC_Os09g39790, LOC_Os06g14540,
LOC_Os02g51790, LOC_Os06g32520, LOC_Os10g29320, LOC_Os05g50440, LOC_Os07g44220, LOC_Os02g35315, LOC_Os01g57370, LOC_Os06g03676, LOC_Os11g33134, LOC_Os07g05050, LOC_Os01g70590, LOC_Os11g17040, LOC_Os10g41810, LOC_Os03g57170, LOC_Os12g06030, LOC_Os06g40250, LOC_Os06g38810, LOC_Os02g37900, LOC_Os01g55880, LOC_Os03g44800, LOC_Os04g43720, LOC_Os02g43870, LOC_Os11g07300, LOC_Os04g23830, LOC_Os11g24310,
LOC_Os07g18180, LOC_Os04g08210, LOC_Os08g31769, LOC_Os01g59090, LOC_Os01g61370, LOC_Os07g35820, LOC_Os02g05244, LOC_Os01g69250, LOC_Os12g24040, LOC_Os08g41980, LOC_Os10g30210, LOC_Os05g51870, LOC_Os05g40130, LOC_Os03g26980, LOC_Os06g07878, LOC_Os04g31000, LOC_Os11g39330, LOC_Os06g25630, LOC_Os03g17820, LOC_Os05g23850, LOC_Os05g27610, LOC_Os03g61560, LOC_Os07g22390, LOC_Os09g13530, LOC_Os08g32450,
LOC_Os12g04980, LOC_Os01g18680, LOC_Os04g18920, LOC_Os03g42860, LOC_Os01g16146, LOC_Os03g13170, LOC_Os05g37580, LOC_Os07g27710, LOC_Os07g22460, LOC_Os10g30550, LOC_Os12g26570, LOC_Os10g33910, LOC_Os01g35810, LOC_Os06g06580, LOC_Os03g15470, LOC_Os11g04409, LOC_Os02g29520, LOC_Os07g31360, LOC_Os04g05860, LOC_Os04g50840, LOC_Os04g31570, LOC_Os11g02090, LOC_Os06g01370, LOC_Os12g05430, LOC_Os12g01150,
LOC_Os09g15980, LOC_Os03g56250, LOC_Os10g26220, LOC_Os05g07690, LOC_Os04g31580, LOC_Os09g04030, LOC_Os01g19400, LOC_Os06g43850, LOC_Os07g32350, LOC_Os04g39700, LOC_Os12g11730, ChrSy.fgenesh.gene.49, LOC_Os10g29920, LOC_Os05g39400, LOC_Os11g35890, LOC_Os11g40450, LOC_Os07g40470, LOC_Os08g05790, LOC_Os10g35110, LOC_Os04g25990, LOC_Os01g71870, LOC_Os03g30390, LOC_Os02g52200, LOC_Os01g54784, LOC_Os01g18150,
LOC_Os01g24190, LOC_Os10g31240, LOC_Os08g36090, LOC_Os11g34750, LOC_Os08g15830, LOC_Os11g02464, LOC_Os11g35350, LOC_Os12g13824, LOC_Os09g36735, LOC_Os07g38270, LOC_Os10g40820, LOC_Os02g32170, LOC_Os05g21160, LOC_Os07g26950, LOC_Os07g30220, LOC_Os03g50050, LOC_Os07g42395, LOC_Os04g51970, LOC_Os03g11440, LOC_Os02g02275, LOC_Os03g39660, LOC_Os06g51140, LOC_Os04g32670, LOC_Os11g16320, LOC_Os02g51750,
LOC_Os01g56630, LOC_Os07g12370, LOC_Os02g41940, LOC_Os07g26060, LOC_Os09g32095, LOC_Os10g31650, LOC_Os03g01540, LOC_Os01g36270, LOC_Os08g27290, LOC_Os06g47300, LOC_Os02g31270, LOC_Os01g34080, LOC_Os03g49240, LOC_Os08g41690, LOC_Os03g46770, LOC_Os11g03400, LOC_Os09g36550, LOC_Os05g50160, LOC_Os06g14040, LOC_Os11g47130, LOC_Os02g10710, LOC_Os02g48470, LOC_Os11g09474, LOC_Os06g17480, LOC_Os10g29040,
LOC_Os08g23110, LOC_Os05g25194, LOC_Os03g62870, LOC_Os01g14430, LOC_Os01g33142, LOC_Os03g26730, LOC_Os10g01720, LOC_Os08g44190, LOC_Os01g15780, LOC_Os08g32680, LOC_Os03g22190, LOC_Os02g24810, LOC_Os10g10570, LOC_Os04g41930, LOC_Os12g30810, LOC_Os07g01600, LOC_Os02g39390, LOC_Os02g42220, LOC_Os12g26650, LOC_Os01g40000, LOC_Os02g33510, LOC_Os12g38650, LOC_Os05g29940, LOC_Os03g46610, LOC_Os03g43684,
LOC_Os10g40610, LOC_Os12g36980, LOC_Os05g43140, LOC_Os02g34240, LOC_Os11g45590, LOC_Os11g45800, LOC_Os03g56960, LOC_Os11g34700, LOC_Os06g01770, LOC_Os05g46930, LOC_Os08g14370, LOC_Os10g40210, LOC_Os08g10470, LOC_Os04g49960, LOC_Os07g42580, LOC_Os06g38150, LOC_Os08g18960, LOC_Os01g58610, LOC_Os04g53380, LOC_Os09g25600, ChrUn.fgenesh.gene.85, LOC_Os03g23970, LOC_Os08g15670, LOC_Os04g49110, LOC_Os04g26440,
LOC_Os08g31430, LOC_Os09g08820, LOC_Os04g43610, LOC_Os03g03840, LOC_Os12g31000, LOC_Os01g74460, LOC_Os11g46820, LOC_Os03g50364, LOC_Os06g18800, LOC_Os02g12860, LOC_Os02g39370, LOC_Os03g04580, LOC_Os12g27640, LOC_Os05g06470, LOC_Os12g38250, LOC_Os10g01410, LOC_Os01g49890, LOC_Os04g40740, LOC_Os07g02360, LOC_Os03g61100, LOC_Os08g10150, LOC_Os12g05440, LOC_Os03g07850, LOC_Os04g21700, LOC_Os05g33240,
LOC_Os02g12650, LOC_Os10g02509, LOC_Os12g20260, LOC_Os02g53430, LOC_Os09g36020, LOC_Os02g03530, LOC_Os06g44770, LOC_Os07g02600, LOC_Os10g07994, LOC_Os11g35680, LOC_Os04g44470, LOC_Os01g09970, LOC_Os01g07430, LOC_Os06g02730, LOC_Os08g17430, LOC_Os09g32380, LOC_Os06g38440, LOC_Os07g40530, LOC_Os06g23540, LOC_Os11g44510, LOC_Os04g59600, LOC_Os08g06770, LOC_Os04g19570, LOC_Os11g40400, LOC_Os07g14670,
LOC_Os07g12660, LOC_Os06g13780, LOC_Os10g05360, LOC_Os06g06115, LOC_Os06g49330, LOC_Os11g32580, LOC_Os05g26560, LOC_Os01g56420, LOC_Os09g28750, LOC_Os03g26380, LOC_Os12g04530, LOC_Os08g41860, LOC_Os03g06139, LOC_Os05g28580, LOC_Os02g46320, LOC_Os07g02910, LOC_Os07g41540, LOC_Os03g32660, LOC_Os01g63900, LOC_Os07g15340, LOC_Os05g44330, LOC_Os01g34260, LOC_Os03g40020, LOC_Os03g36650, LOC_Os08g39880,
LOC_Os10g10175, LOC_Os01g05250, LOC_Os08g44300, LOC_Os06g40200, LOC_Os03g53220, LOC_Os07g26840, LOC_Os03g42440, LOC_Os07g11050, LOC_Os01g43570, LOC_Os03g32090, LOC_Os06g49860, LOC_Os05g29730, LOC_Os11g14320, LOC_Os05g31500, LOC_Os06g05670, LOC_Os02g35690, LOC_Os02g40860, LOC_Os03g49570, LOC_Os06g37130, LOC_Os09g21240, LOC_Os03g11380, LOC_Os07g08910, LOC_Os02g06580, LOC_Os07g37156, LOC_Os07g16380,
LOC_Os05g21110, LOC_Os01g68210, LOC_Os06g42770, LOC_Os01g20000, LOC_Os12g13130, LOC_Os05g51640, LOC_Os02g02240, LOC_Os09g36870, LOC_Os12g07830, LOC_Os10g20870, LOC_Os05g33530, LOC_Os12g37450, LOC_Os09g29050, LOC_Os03g59754, LOC_Os02g44136, LOC_Os07g42270, LOC_Os07g27680, LOC_Os03g56830, LOC_Os06g12290, LOC_Os05g40800, LOC_Os03g37250, LOC_Os09g11240, LOC_Os06g05260, LOC_Os10g20590, LOC_Os12g14020,
LOC_Os03g20320, LOC_Os11g03130, LOC_Os01g42220, LOC_Os10g23230, LOC_Os01g73110, LOC_Os01g05450, LOC_Os07g07870, LOC_Os06g48190, LOC_Os01g01760, LOC_Os04g58040, LOC_Os08g03450, LOC_Os02g56530, LOC_Os05g48200, LOC_Os09g39380, LOC_Os05g01870, LOC_Os05g18070, LOC_Os12g13740, LOC_Os06g50679, LOC_Os04g22140, LOC_Os06g45040, LOC_Os11g37190, LOC_Os11g45550, LOC_Os08g30980, ChrUn.fgenesh.gene.72, LOC_Os07g27650,
LOC_Os10g07310, LOC_Os10g38420, LOC_Os04g58550, LOC_Os09g36760, LOC_Os07g45439, LOC_Os02g33440, LOC_Os08g33030, LOC_Os10g41770, LOC_Os01g37842, LOC_Os09g01610, LOC_Os01g15300, LOC_Os06g02710, LOC_Os01g57590, LOC_Os02g42930, LOC_Os10g18520, LOC_Os08g25090, LOC_Os04g33800, LOC_Os02g51360, LOC_Os04g12000, LOC_Os10g32160, LOC_Os02g19730, LOC_Os01g44980, LOC_Os02g18150, LOC_Os12g05210, LOC_Os03g60020,
LOC_Os09g27430, LOC_Os02g46690, LOC_Os11g06670, LOC_Os07g49320, LOC_Os05g50220, LOC_Os05g28970, LOC_Os04g20220, LOC_Os11g01010, LOC_Os10g27440, LOC_Os11g45260, LOC_Os05g37140, LOC_Os01g60660, LOC_Os10g28170, LOC_Os06g07350, LOC_Os11g36430, LOC_Os07g23560, LOC_Os05g38250, LOC_Os02g06970, LOC_Os05g28500, LOC_Os08g38190, LOC_Os01g43440, LOC_Os04g54960, LOC_Os01g24790, LOC_Os02g37220, LOC_Os04g55670,
LOC_Os04g13770, LOC_Os12g37430, LOC_Os04g54330, LOC_Os02g30590, LOC_Os06g43240, LOC_Os03g45000, LOC_Os02g03230, LOC_Os04g19850, LOC_Os03g46660, LOC_Os09g28070, LOC_Os09g10300, LOC_Os05g22830, LOC_Os05g06910, LOC_Os02g37560, LOC_Os02g30624, LOC_Os03g33540, LOC_Os04g53030, LOC_Os05g45740, LOC_Os07g12720, LOC_Os12g03760, LOC_Os11g42270, LOC_Os01g67430, LOC_Os08g14720, LOC_Os01g03030, LOC_Os06g33210,
LOC_Os07g17770, LOC_Os01g16414, LOC_Os04g27990, LOC_Os11g02640, LOC_Os07g43450, LOC_Os01g56150, LOC_Os08g43000, LOC_Os11g17520, LOC_Os09g17760, LOC_Os07g14330, LOC_Os03g06340, LOC_Os02g51990, LOC_Os04g28090, LOC_Os11g02760, LOC_Os10g35310, LOC_Os11g24420, LOC_Os11g25750, LOC_Os03g20140, LOC_Os10g24100, LOC_Os07g48570, LOC_Os10g40584, LOC_Os05g48310, LOC_Os08g40120, LOC_Os07g04240, LOC_Os02g26850
